MapMan bin: RNA biosynthesis > RNA polymerase II-dependent transcription > RNA polymerase-II assembly and nuclear import
Species: Olea europaea
Database: MapMan bin assignment (PLAZA 5.0)
Identifier: 15.3.1
Parent bin: RNA biosynthesis > RNA polymerase II-dependent transcription
Child terms with annotated genes: RNA biosynthesis > RNA polymerase II-dependent transcription > RNA polymerase-II assembly and nuclear import > assembly factor (RPAP3) (1); RNA biosynthesis > RNA polymerase II-dependent transcription > RNA polymerase-II assembly and nuclear import > nuclear import factor (RIMA) (2); RNA biosynthesis > RNA polymerase II-dependent transcription > RNA polymerase-II assembly and nuclear import > nuclear import factor (GPN1/QQT2) (1); RNA biosynthesis > RNA polymerase II-dependent transcription > RNA polymerase-II assembly and nuclear import > nuclear import factor (GPN2/QQT1) (1); RNA biosynthesis > RNA polymerase II-dependent transcription > RNA polymerase-II assembly and nuclear import > nuclear import factor (GPN3) (1)

RNA biosynthesis > RNA polymerase II-dependent transcription > RNA polymerase-II assembly and nuclear import > assembly factor (RPAP3) (1):
Oeu000006.2

RNA biosynthesis > RNA polymerase II-dependent transcription > RNA polymerase-II assembly and nuclear import > nuclear import factor (RIMA) (2):
- Oeu060660.1
- Oeu061927.1

RNA biosynthesis > RNA polymerase II-dependent transcription > RNA polymerase-II assembly and nuclear import > nuclear import factor (GPN1/QQT2) (1):
- Oeu061088.1

RNA biosynthesis > RNA polymerase II-dependent transcription > RNA polymerase-II assembly and nuclear import > nuclear import factor (GPN2/QQT1) (1):
- Oeu053621.1

RNA biosynthesis > RNA polymerase II-dependent transcription > RNA polymerase-II assembly and nuclear import > nuclear import factor (GPN3) (1):
Oeu003683.1
